EMBL GEMs Corallococcus coralloides DSM 2259: Methylglyoxal Metabolism
Organism: Corallococcus coralloides DSM 2259
4 reactions and 8 genes.
The model file names no subsystems; reactions are grouped by the subsystem or pathway that their identifiers have in BiGG, VMH, KEGG or MetaCyc, so a group may be only a fragment of its pathway.

reaction | equation | compartment | EC | gene rule | PMID
Methylglyoxal synthase | Dihydroxyacetone phosphate → Methylglyoxal + Phosphate | cytosol | 4.2.3.3 | WP_014400087.1 (can also be spontaneous) | -
Aldose reductase (methylglyoxal) | H+ + Methylglyoxal + NADPH → Acetol + NADP+ | cytosol | 1.1.1.- | WP_014393445.1 or WP_014393889.1 or WP_014399866.1 | -
Lactoylglutathione lyase | Reduced glutathione + Methylglyoxal → (R)-S-Lactoylglutathione | cytosol | 4.4.1.5 | WP_014400399.1 | -
Hydroxyacylglutathione hydrolase | H2O + (R)-S-Lactoylglutathione → Reduced glutathione + H+ + D-Lactate | cytosol | 3.1.2.6 | WP_014396400.1 or WP_014398385.1 or WP_014399283.1 | -

Genes: WP_014393445.1, WP_014393889.1, WP_014399866.1, WP_014396400.1, WP_014398385.1, WP_014399283.1, WP_014400399.1, WP_014400087.1